Pathway: Exopolysaccharide biosynthesis - Yimella sp. cx-51
KEGG pathway yim00543
Organism: Yimella sp. cx-51 (Prokaryotes > Bacteria > Actinomycetota > Yimella)
Derived from the reference map by orthology, which does not show that the pathway is active here.
Class: Metabolism > Glycan biosynthesis and metabolism

Extracellular polysaccharides or exopolysaccharides (EPS) are diverse macromolecules synthesized by microorganisms and secreted into the surrounding environment. Major parts of biofilms for bacterial communities are formed by exopolysaccharides, such as colonic acid, alginate, Psl polysaccharide, poly-N-acetyl-glucosamine and vibrio polysaccharide. Other examples of EPSs include amylovoran and stewartan in plant-pathogenic bacteria, as well as industrially used xanthan.

Genes
- J5M86_10505: undecaprenyl/decaprenyl-phosphate alpha-N-acetylglucosaminyl 1-phosphate transferase [K02851; EC 2.7.8.33, 2.7.8.35]
- cysE (J5M86_01095): serine O-acetyltransferase [K00640; EC 2.3.1.30]
- J5M86_04185: glycosyltransferase family 2 protein [K16557; EC 2.4.-.-]
